CTP biosynthesis via de novo pathway in Flagellimonas sediminis

Class: Pyrimidine metabolism. Proteins placed by automatic annotation (unreviewed entries).

Sub-pathway: UDP from UMP (UMPK route)
Step 1 of 1: UMP kinase (EC 2.7.4.22). Genes: pyrH (GTK07_07785, A0A6I5KT91)
  UMP + ATP = UDP + ADP [RHEA:24400]

Sub-pathway: CTP from UDP
Step 2 of 2: CTP synthase (glutamine hydrolyzing) (EC 6.3.4.2). Genes: pyrG (GTK07_16555, A0A6I5L836)
  UTP + L-glutamine + ATP + H2O = CTP + L-glutamate + ADP + phosphate + 2 H(+) [RHEA:26426]
  L-glutamine + H2O = L-glutamate + NH4(+) [RHEA:15889]
  UTP + NH4(+) + ATP = CTP + ADP + phosphate + 2 H(+) [RHEA:16597]
